Organism: Sorghum bicolor
Source: MapMan bin assignment (PLAZA 5.0)

Genes assigned to this bin (1):
- LOC8059949 (4-hydroxy-3-methylbut-2-enyl diphosphate reductase, chloroplastic)

MapMan bin: Secondary metabolism > terpenoids > methylerythritol phosphate (MEP) pathway > 4-hydroxy-3-methylbut-2-enyl diphosphate reductase
Identifier: 9.1.2.8
Parent bin: Secondary metabolism > terpenoids > methylerythritol phosphate (MEP) pathway
